A KEGG organism pathway
Organism: Brevundimonas bullata (Prokaryotes > Bacteria > Alphaproteobacteria > Brevundimonas)
Projected from a reference pathway through KEGG orthologs, so not all of it need apply to this organism.

Reactions
- Links Ferulate and Feruloyl-CoA. Ferulate + CoA + ATP <=> Feruloyl-CoA + Products of ATP breakdown (R05744, EC 6.2.1.34). Catalysed by trans-feruloyl-CoA synthase: U0030_02550.
- Phenol => 4-Hydroxybenzoate. 4-Hydroxybenzoate <=> Phenol + CO2 (R01238, EC 4.1.1.61). Catalysed by flavin prenyltransferase: U0030_10705.
- Nitrobenzene => Catechol. Nitrobenzene + Oxygen + NADH + H+ <=> Catechol + Nitrite + NAD+ (R07706, EC 1.14.12.23). Catalysed by naphthalene 1,2-dioxygenase ferredoxin component: U0030_10910.
- Benzamide => Benzoate. Benzamide + H2O <=> Benzoate + Ammonia (R05590, EC 3.5.1.4). Catalysed by amidase: U0030_03880.

Name of this pathway: Aminobenzoate degradation - Brevundimonas bullata
KEGG pathway bbul00627
Class: Metabolism > Xenobiotics biodegradation and metabolism
